# Cutin, suberine and wax biosynthesis - Arabidopsis thaliana (thale cress)
KEGG pathway ath00073
Organism: Arabidopsis thaliana (thale cress) (Eukaryotes > Plants > Eudicots > Mustard family)
Class: Metabolism > Lipid metabolism

Reactions
  Long-chain aldehyde => Alkane. Long-chain aldehyde <=> Alkane + CO (R09466, EC 4.1.99.5). Catalysed by aldehyde decarbonylase: AT1G02190, CER1 (AT1G02205), AT2G37700, CER3 (AT5G57800).
  Alkane <=> Secondary alcohol (R09467). Catalysed by midchain alkane hydroxylase: CYP96A15 (AT1G57750).
  Secondary alcohol <=> Ketone (R09468). Catalysed by midchain alkane hydroxylase: CYP96A15.
  Long-chain acyl-CoA + Primary alcohol => Wax ester. Long-chain acyl-CoA + Long-chain alcohol <=> CoA + Wax ester (R13459, EC 2.3.1.75). Catalysed by wax-ester synthase / diacylglycerol O-acyltransferase: AT1G72110, AT2G38995, AT3G49190, AT3G49200, AT3G49210, AT5G12420, AT5G16350, AT5G22490, WSD1 (AT5G37300), AT5G53380, FOP1 (AT5G53390); long-chain-alcohol O-fatty-acyltransferase: AT1G34490, AT1G34500, AT1G34520, AT5G51420, AT5G55320, AT5G55330, AT5G55340, AT5G55350, AT5G55360, AT5G55370, AT5G55380.
  Hexadecanoic acid => 16-Hydroxypalmitate. Hexadecanoic acid + [Reduced NADPH---hemoprotein reductase] + Oxygen <=> 16-Hydroxypalmitate + [Oxidized NADPH---hemoprotein reductase] + H2O (R09451, EC 1.14.14.80, 1.14.-.-). Catalysed by fatty acid omega-hydroxylase: CYP86A4 (AT1G01600), CYP86A7 (AT1G63710), CYP86A8 (AT2G45970), CYP86A2 (AT4G00360); long-chain fatty acid omega-monooxygenase: CYP704B1 (AT1G69500).
  Feruloyl-CoA + 16-Hydroxypalmitate => 16-Feruloyloxypalmitate. Feruloyl-CoA + 16-Hydroxypalmitate <=> CoA + 16-Feruloyloxypalmitate (R09106, EC 2.3.1.188). Catalysed by omega-hydroxypalmitate O-feruloyl transferase: DCF (AT3G48720), RWP1 (AT5G41040), FACT (AT5G63560).
  16-Hydroxypalmitate <=> 16-Oxopalmitate (R09448, EC 1.1.-.-). Catalysed by fatty acid omega-hydroxy dehydrogenase: HTH (AT1G72970).
  16-Hydroxypalmitate => 10,16-Dihydroxyhexadecanoic acid. 16-Hydroxypalmitate + NADPH + Oxygen + H+ <=> 10,16-Dihydroxyhexadecanoic acid + NADP+ + H2O (R09460, EC 1.14.-.-). Catalysed by cytochrome P450 family 77 subfamily A: CYP77B1 (AT1G11600), UNE9 (AT3G10560), CYP77A6 (AT3G10570), CYP77A9 (AT5G04630), CYP77A4 (AT5G04660).
  (9Z)-Octadecenoic acid => 18-Hydroxyoleate. (9Z)-Octadecenoic acid + [Reduced NADPH---hemoprotein reductase] + Oxygen <=> 18-Hydroxyoleate + [Oxidized NADPH---hemoprotein reductase] + H2O (R09452, EC 1.14.14.80). Catalysed by long-chain fatty acid omega-monooxygenase: CYP86A1 (AT5G58860); long-chain fatty acid omega-monooxygenase: CYP704B1.
  18-Hydroxyoleate <=> 18-Oxooleate (R09455, EC 1.1.-.-). Catalysed by fatty acid omega-hydroxy dehydrogenase: HTH.
  18-Hydroxyoleate => 9,10-Epoxy-18-hydroxystearate. 18-Hydroxyoleate + Lipid hydroperoxide <=> 9,10-Epoxy-18-hydroxystearate + Alcohol (R09463, EC 1.11.2.3). Catalysed by peroxygenase: AT1G23240, CLO4 (AT1G70670), AT1G70680, RD20 (AT2G33380), ATS1 (AT4G26740), AT5G29560, ATPXG2 (AT5G55240).
  Docosanoic acid => 22-Hydroxydocosanoate. Docosanoic acid + NADPH + Oxygen + H+ <=> 22-Hydroxydocosanoate + NADP+ + H2O (R09454, EC 1.14.-.-). Catalysed by fatty acid omega-hydroxylase: AT5G08250, CYP86B1 (AT5G23190).
  22-Hydroxydocosanoate <=> 22-Oxodocosanoate (R09456, EC 1.1.-.-). Catalysed by fatty acid omega-hydroxy dehydrogenase: HTH.
  (9Z)-Octadecenoic acid => 9,10-Epoxystearate. (9Z)-Octadecenoic acid + Lipid hydroperoxide <=> 9,10-Epoxystearate + Alcohol (R09462, EC 1.11.2.3). Catalysed by peroxygenase: AT1G23240, CLO4, AT1G70680, RD20, ATS1, AT5G29560, ATPXG2.
  Long-chain acyl-CoA <=> Wax ester (R09474, EC 2.3.1.20). Catalysed by wax-ester synthase / diacylglycerol O-acyltransferase: AT1G72110, AT2G38995, AT3G49190, AT3G49200, AT3G49210, AT5G12420, AT5G16350, AT5G22490, WSD1, AT5G53380, FOP1; diacylglycerol/phytol O-acyltransferase: PES1 (AT1G54570), AT3G02030, AT3G26820, PES2 (AT3G26840), AT5G41120, AT5G41130.
  Long-chain acyl-CoA => Long-chain alcohol. Long-chain acyl-CoA + 2 NADPH + 2 H+ <=> Long-chain alcohol + 2 NADP+ + CoA (R10104, EC 1.2.1.84). Catalysed by alcohol-forming fatty acyl-CoA reductase: MS2 (AT3G11980), FAR4 (AT3G44540), FAR5 (AT3G44550), FAR8 (AT3G44560), FAR6 (AT3G56700), CER4 (AT4G33790), FAR7 (AT5G22420), FAR1 (AT5G22500).

Compounds on the reference map, across all species
Hexadecanoic acid; Long-chain alcohol; Feruloyl-CoA; Long-chain aldehyde; (9Z)-Octadecenoic acid; Alkane; Ketone; Secondary alcohol; Wax ester; Long-chain acyl-CoA; Docosanoic acid; 10,16-Dihydroxyhexadecanoic acid; 16-Feruloyloxypalmitate; 16-Hydroxypalmitate; 9,10-Epoxystearate; 16-Oxopalmitate; Hexadecanedioate; 18-Hydroxyoleate; 18-Oxooleate; Octadec-9-ene-1,18-dioic-acid; 9,10-Epoxy-18-hydroxystearate; 9,10,18-Trihydroxystearate; 9,10-Dihydroxystearate; 22-Hydroxydocosanoate; 22-Oxodocosanoate; Docosanedioate; Diketone

Related pathways
  Fatty acid elongation; Phenylpropanoid biosynthesis; Biosynthesis of unsaturated fatty acids

References
  Li F et al. Identification of the wax ester synthase/acyl-coenzyme A: diacylglycerol acyltransferase WSD1 required for stem wax ester biosynthesis in Arabidopsis. Plant Physiol 148:97-107 (2008) doi:10.1104/pp.108.123471
  Shepherd T and Wynne Griffiths D. The effects of stress on plant cuticular waxes. New Phytol 171:469-99 (2006) doi:10.1111/j.1469-8137.2006.01826.x
  Raffaele S et al. Very long chain fatty acid and lipid signaling in the response of plants to pathogens. Plant Signal Behav 4:94-9 (2009) doi:10.4161/psb.4.2.7580
  Kurdyukov S et al. Genetic and biochemical evidence for involvement of HOTHEAD in the biosynthesis of long-chain alpha-,omega-dicarboxylic fatty acids and formation of extracellular matrix. Planta 224:315-29 (2006) doi:10.1007/s00425-005-0215-7
  King A et al. Cuticular wax biosynthesis in petunia petals: cloning and characterization of an alcohol-acyltransferase that synthesizes wax-esters. Planta 226:381-94 (2007) doi:10.1007/s00425-007-0489-z
  Pollard M et al. Building lipid barriers: biosynthesis of cutin and suberin. Trends Plant Sci 13:236-46 (2008) doi:10.1016/j.tplants.2008.03.003
  Li Y and Beisson F. The biosynthesis of cutin and suberin as an alternative source of enzymes for the production of bio-based chemicals and materials. Biochimie 91:685-91 (2009) doi:10.1016/j.biochi.2009.03.016
